EMBL GEMs Clostridium arbusti SL206, a genome-scale metabolic model of Clostridium arbusti SL206: subsystems with one or two reactions
The model file names no subsystems; reactions are grouped by the subsystem or pathway that their identifiers have in BiGG, VMH, KEGG or MetaCyc, so a group may be only a fragment of its pathway.

- 2-Oxoglutarate + H+ + Isochorismate -> 2-Succinyl-6-hydroxy-2,4-cyclohexadiene-1-carboxylate + CO2 + Pyruvate in the cytosol. 2 succinyl 6 hydroxy 2 4 cyclohexadiene 1 carboxylate synthase (EC 2.2.1.9, 2.5.1.64, 4.1.1.71), encoded by WP_010233950.1.
Subsystem: Ubiquinone and other terpenoid-quinone biosynthesis

- 4-Aminobutanal + H2O + NADP+ -> 4-Aminobutanoate + 2 H+ + NADPH in the cytosol. 4-Aminobutyraldehyde:NAD+ oxidoreductase (EC 1.2.1.3), no gene assigned.
Subsystem: Urea cycle and metabolism of amino groups

- H2O + NAD+ + 2-Hydroxy-5-carboxymethylmuconate-Semialdehyde -> 2 H+ + NADH + 5-Carboxymethyl-2-hydroxymuconate in the cytosol. 4 carboxy 2 hydroxymuconate 6 semialdehyde dehydrogenase (EC 1.2.1.60), no gene assigned.
- 2-Hydroxyhepta-2-4-dienedioate <-> 2-Oxohept-3-ene-1,7-dioate in the cytosol. 2-hydroxyhepta-2,4-diene-1,7-dioate isomerase, encoded by WP_010241419.1.
Subsystem: Tyrosine metabolism

- N-Acetyl-D-glucosamine 6-phosphate <-> N-Acetyl-D-glucosamine 1-phosphate in the cytosol. Phosphoacetylglucosamine mutase (EC 5.4.2.3), no gene assigned.
Subsystem: Aminosugars metabolism

- CoA + H2O -> 2 H+ + Pantetheine 4'-phosphate + Adenosine 3',5'-bisphosphate in the cytosol. Acyl Carrier Protein Synthase (EC 3.6.1.-), encoded by WP_010241266.1.
- 3 Menaquinone 8 + Protoporphyrinogen IX -> 3 Menaquinol 8 + Protoporphyrin in the cytosol. Protoporphyrinogen oxidase (anaerobic, menaquinone), encoded by WP_010239089.1.
Subsystem: Vitamins and Cofactor Biosynthesis

- CoA + NAD+ + R Acetoin -> Acetaldehyde + Acetyl-CoA + H+ + NADH in the cytosol. Acetoin dehydrogenase, encoded by WP_010233662.1 and WP_010233663.1 and WP_010233664.1 and WP_010233665.1.
Subsystem: Alternate Carbon, Butanediol Metabolism

- 5-amino-1-(5-phospho-D-ribosyl)imidazole + CO2 <-> 5-amino-1-(5-phospho-D-ribosyl)imidazole-4-carboxylate + H+ in the cytosol. Phosphoribosylaminoimidazole carboxylase (EC 4.1.1.21), encoded by WP_010240320.1.
Subsystem: IMP Biosynthesis

- D-Glyceraldehyde + H+ + NADPH -> Glycerol + NADP+ in the cytosol. Alcohol dehydrogenase  glycerol  NADP (EC 1.1.1.72), encoded by WP_010235114.1 or WP_010238274.1.
- ATP + Dihydroxyacetone -> ADP + Dihydroxyacetone phosphate + H+ in the cytosol. Dihydroxyacetone kinase (EC 2.7.1.29), encoded by WP_010238286.1 or WP_010240684.1.
Subsystem: Glycerolipid metabolism

- Allantoin [extracellular space] + H+ [extracellular space] <-> Allantoin [cytosol] + H+ [cytosol]. Allantoin transport in via proton symport, encoded by WP_010239108.1.
- ATP + IDP -> ADP + ITP in the cytosol. Nucleoside diphosphate kinase  ATPIDP (EC 2.7.4.6), encoded by WP_010238074.1.
Subsystem: Purine metabolism

- Chorismate + Ammonium -> Anthranilate + H+ + H2O + Pyruvate in the cytosol. Anthranilate synthase 2 (EC 4.1.3.27), encoded by WP_010234739.1 and WP_010234742.1.
Subsystem: Phenylalanine, tyrosine and tryptophan biosynthesis

- L-Arginine + H2O -> Ornithine + Urea in the cytosol. Arginase (EC 3.5.3.1), encoded by WP_010234225.1.
Subsystem: Urea cycle/amino group metabolism

- Betaine aldehyde + H2O + NAD+ -> Glycine betaine + 2 H+ + NADH in the cytosol. Betaine-aldehyde dehydrogenase (EC 1.2.1.8), encoded by WP_010235573.1.
Subsystem: Glycine, serine and threonine metabolism

- Betaine aldehyde + H2O + NADP+ -> Glycine betaine + 2 H+ + NADPH in the cytosol. Betaine-aldehyde dehydrogenase (EC 1.2.1.8), encoded by WP_010235573.1.
Subsystem: Alternate Carbon and Nitrogen source, Amines and Polyamines Metabolism

- Dethiobiotin + 2 Sulfur -> Biotin + H+ + Hydrogen sulfide in the cytosol. Biotin synthase (EC 2.8.1.6), encoded by WP_010239890.1.
Subsystem: Coenzymes and prosthetic groups

- Phosphate + Cellobiose <-> D-Glucose 1-phosphate + D-Glucose in the cytosol. Cellobiose phosphorylase (EC 2.4.1.20), encoded by WP_010238771.1.
Subsystem: Cellulose Metabolism

- Choline + NAD+ -> Betaine aldehyde + H+ + NADH in the cytosol. Choline dehydrogenase (EC 1.1.1.1), encoded by WP_010236493.1.
Subsystem: Other Amino Acid Metabolism

- Choline + FAD -> Betaine aldehyde + FADH2 in the cytosol. Choline dehydrogenase  FAD dependent (EC 1.1.99.1), encoded by WP_010238820.1.
Subsystem: Other function

- Dihydroneopterin -> Glycolaldehyde + 2 Amino 4 hydroxy 6 hydroxymethyl 7 8 dihydropteridine in the cytosol. Dihydroneopterin aldolase, encoded by WP_010235378.1.
- 4-Aminobenzoate + 2 Amino 4 hydroxy 6 hydroxymethyl 7 8 dihydropteridine -> Dihydropteroate + H2O in the cytosol. Dihydropteroate synthase, encoded by WP_010235380.1.
Subsystem: Folate biosynthesis

- GTP + 3 H2O -> Formate + 2 H+ + Diphosphate + 2 5 Diamino 6 hydroxy 4 5 phosphoribosylamino pyrimidine in the cytosol. GTP cyclohydrolase II, encoded by WP_010238852.1.
- H+ + H2O + 2 5 Diamino 6 hydroxy 4 5 phosphoribosylamino pyrimidine -> 5-Amino-6-(5'-phosphoribosylamino)uracil + Ammonium in the cytosol. Diaminohydroxyphosphoribosylaminopyrimidine deaminase, encoded by WP_010238856.1.
Subsystem: Riboflavin metabolism

- 5,6-dihydrouracil + NADP+ <-> H+ + NADPH + Uracil in the cytosol. Dihydrouracil dehydrogenase (NADP) (EC 1.3.1.2), encoded by WP_026038501.1.
Subsystem: Pyrimidine catabolism

- ATP + 9 CoA + 7 FAD + 8 H2O + 8 NAD+ + Octadecenoate (n-C18:1) -> 9 Acetyl-CoA + AMP + 7 FADH2 + 8 H+ + 8 NADH + Diphosphate in the cytosol. FAO10, no gene assigned.
- ATP + 8 CoA + 6 FAD + 7 H2O + Hexadecenoate (n-C16:1) + 7 NAD+ -> 8 Acetyl-CoA + AMP + 6 FADH2 + 7 H+ + 7 NADH + Diphosphate in the cytosol. FAO11, no gene assigned.
Subsystem: Fatty Acid Metabolism

- Formate + NAD+ -> CO2 + NADH in the cytosol. Formate dehydrogenase (EC 1.2.1.2), encoded by WP_010233766.1 and WP_010238546.1.
Subsystem: Methane metabolism

- CO2 + H+ + Ferredoxin (reduced form 4:2) -> Formate + Ferredoxin (oxidized form 4:2) in the cytosol. Formate Dehydrogenase(Ferredoxin dependent), encoded by WP_010238540.1.
Subsystem: Wood Ljungadhl Pathway

- Methanesulfonate + O2 + Flavin mononucleotide reduced -> Formaldehyde + FMN + H+ + H2O + Sulfite in the cytosol. FmnRD dependent monooxygenase  methanesulfonate, no gene assigned.
Subsystem: Phosphate and sulfur

- FMN + H+ + NADPH -> NADP+ + Flavin mononucleotide reduced in the cytosol. FMN reductase  NADPH dependent, encoded by WP_010233245.1.
Subsystem: Membrane bioenergetics

- FAD [cytosol] + D-Gluconate [periplasm] <-> FADH2 [cytosol] + 2-Dehydro-D-gluconate [periplasm]. GADktpp (EC 1.1.99.3), no gene assigned.
Subsystem: Glycolysis

- D-Galactarate [extracellular space] + H+ [extracellular space] <-> D-Galactarate [cytosol] + H+ [cytosol]. D-galactarte transport via proton symport, reversible, encoded by WP_010238205.1.
- D-Glucarate [extracellular space] + H+ [extracellular space] <-> D-Glucarate [cytosol] + H+ [cytosol]. D-glucarate transport via proton symport, reversible, encoded by WP_010238205.1.
Subsystem: Putative Transporters

- ATP + L-Glutamate + Ammonium -> ADP + L-Glutamine + H+ + Phosphate in the cytosol. Glutamine synthetase (EC 6.3.1.2), encoded by WP_010232814.1.
- 2-Oxoglutarate + L-Glutamine + H+ + NADPH -> 2 L-Glutamate + NADP+ in the cytosol. Glutamate synthase (NADPH) (EC 1.4.1.13), encoded by WP_010234355.1 and WP_010234359.1.
Subsystem: Glutamate metabolism

- Glycolate + O2 -> Glyoxylate + Hydrogen peroxide in the cytosol. Glycolate oxidase (EC 1.1.3.15), encoded by WP_010238104.1.
Subsystem: Glyoxylate and dicarboxylate metabolism

- 2 H+ + NADH + Hydroxylamine -> H2O + NAD+ + Ammonium in the cytosol. Hydroxylamine reductase (EC 1.7.99.1), encoded by WP_010233536.1.
Subsystem: Nitrite metabolism

- Isocitrate + NAD+ <-> 2-Oxoglutarate + CO2 + NADH in the cytosol. Isocitrate dehydrogenase (NAD) (EC 1.1.1.41), encoded by WP_010239933.1.
Subsystem: Citrate cycle (TCA cycle)

- GTP + H+ + D-Mannose 1-phosphate -> GDP-D-mannose + Diphosphate in the cytosol. Mannose 1 phosphate guanylyltransferase (EC 2.7.7.13), encoded by WP_010236053.1.
- NAD+ + D-Sorbitol -> D-Fructose + H+ + NADH in the cytosol. D sorbitol dehydrogenase  D fructose producing (EC 1.1.1.15), encoded by WP_010235568.1.
Subsystem: Fructose and mannose metabolism

- H+ + NADPH + 0.5 O2 -> H2O + NADP+ in the cytosol. Mehler reaction (EC 1.6.3.2), encoded by WP_010234702.1 or WP_010237410.1.
Subsystem: Photosynthesis

- H+ + Nicotinate + 5-Phospho-alpha-D-ribose 1-diphosphate -> Nicotinate D-ribonucleotide + Diphosphate in the cytosol. NAPRTase (EC 2.4.2.11), encoded by WP_010240433.1.
Subsystem: Nicotinate and nicotinamide metabolism

- ATP + H2O -> ADP + H+ + Phosphate in the cytosol. Nucleoside-triphosphatase (ATP) (EC 3.6.4.9), encoded by WP_010239539.1 or WP_010240171.1 or WP_010240294.1.
- ATP + H2O -> ADP + H+ + Phosphate in the cytosol. ATP maintenance requirement (EC 3.6.1.15, 3.6.1.3, 3.6.1.5), spontaneous (no gene).
Subsystem: Biomass and maintenance functions

- 5 H+ + Nitrite + 2 Ferredoxin (reduced form 4:2) -> H2O + 2 Ferredoxin (oxidized form 4:2) + Hydroxylamine in the cytosol. Nitrite Reductase (hydroxylamine forming), no gene assigned.
Subsystem: Nitrate Reduction Pathway

- Glyceraldehyde 3-phosphate + L-Glutamine + Alpha-D-Ribose 5-phosphate -> L-Glutamate + H+ + 3 H2O + Phosphate + Pyridoxal 5'-phosphate in the cytosol. Pyridoxal-5-phosphate synthase, encoded by WP_010234949.1 and WP_010234951.1.
- N2-Acetyl-L-ornithine + L-Glutamate <-> N-Acetyl-L-glutamate + Ornithine in the cytosol. Ornithine transacetylase (EC 2.3.1.35), encoded by WP_010236764.1 or WP_010240547.1.
Subsystem: Amino Acid Metabolism

- ATP + Diphosphate -> ADP + Inorganic triphosphate in the cytosol. Polyphosphate kinase, encoded by WP_010238355.1 or WP_010241341.1.
- ATP + Phosphate -> ADP + Diphosphate in the cytosol. Polyphosphate kinase, encoded by WP_010238355.1.
Subsystem: Respiration

- 399 H2O + Pullulan (n=1200 repeat units, alpha-1,4 and alph-1,6 bounds) -> 400 Maltotriose in the extracellular space. Pullulane hydrolysis by alpha-1,6 pullulanase and ?, encoded by WP_010239699.1.
Subsystem: Starch metabolism

- H2O + Raffinose -> D-Fructose + Melibiose in the cytosol. Raffinose hydrolyzing enzyme (EC 3.2.1.26), encoded by WP_010233609.1 or WP_010237937.1.
Subsystem: Raffinose Metabolism

- H2O + Raffinose -> D-Fructose + Melibiose in the periplasm. Raffinose hydrolase (EC 3.2.1.26), encoded by WP_010237937.1.
Subsystem: Alternate Carbon source

- H+ [extracellular space] + D-Sorbitol [extracellular space] -> H+ [cytosol] + D-Sorbitol [cytosol]. D sorbitol transport in via proton symport, encoded by WP_010238186.1.
Subsystem: Secondary transporters

- D-Fructose 6-phosphate + UDPglucose -> H+ + Sucrose 6-phosphate + UDP in the cytosol. Sucrose phosphate synthase (EC 2.4.1.14), encoded by WP_010235328.1.
Subsystem: Glycogen and sucrose metabolism

- Pyruvate + L-Serine <-> L-Alanine + Hydroxypyruvate in the cytosol. Serine-pyruvate aminotransferase (EC 2.6.1.51), encoded by WP_010241449.1.
Subsystem: Alanine, aspartate and glutamate metabolism

- H+ + NADPH + Succinyl-CoA <-> CoA + NADP+ + Succinic semialdehyde in the cytosol. Succinyl-coA reductase (NADPH) (EC 1.2.1.76), encoded by WP_010235573.1.
Subsystem: Oxidoreduction of electron transfer metabolites

- Succinate [cytosol] + Fumarate [extracellular space] <-> Fumarate [cytosol] + Succinate [extracellular space]. Succinate:fumarate antiporter, no gene assigned.
Subsystem: FUM transport

- Hydrogen peroxide + Reduced thioredoxin -> 2 H2O + Oxidized thioredoxin in the cytosol. Hydrogen peroxide reductase (thioredoxin) (EC 1.11.1.16), encoded by WP_010233449.1 and WP_010241794.1.
Subsystem: Cofactor and Prosthetic Group Metabolism

- H2O + Thiamin -> 4-Amino-5-hydroxymethyl-2-methylpyrimidine + 4-Methyl-5-(2-hydroxyethyl)-thiazole + H+ in the cytosol. Thiaminase (EC 3.5.99.2), no gene assigned.
Subsystem: Thiamine metabolism

- 2-Oxoglutarate + L-Tryptophan <-> L-Glutamate + Indolepyruvate in the cytosol. Tryptophan transaminase (EC 2.6.1.27), encoded by WP_010234089.1 or WP_010234958.1 or WP_010240747.1 or WP_010240855.1.
Subsystem: Tryptophan metabolism

- H2O + UDP-N-acetyl-D-glucosamine -> N-Acetyl-D-mannosamine + H+ + UDP in the cytosol. UDP-N-acetyl-D-glucosamine 2-epimerase (Hydrolysis) (EC 5.1.3.7), encoded by WP_010235858.1.
Subsystem: Aminosugar metabolism